A KEGG organism pathway
Organism: Bulleidia sp. zg-1006 (Prokaryotes > Bacteria > other Bacillota > Bulleidia)
Projected from a reference pathway through KEGG orthologs, so not all of it need apply to this organism.

[Reactions]
* Acetoacetyl-[acp] <=> (3R)-3-Hydroxybutanoyl-[acyl-carrier protein]. (3R)-3-Hydroxybutanoyl-[acyl-carrier protein] + NADP+ <=> Acetoacetyl-[acp] + NADPH + H+ (R04533, EC 1.1.1.100). Catalysed by 3-oxoacyl-[acyl-carrier protein] reductase: JOS54_00945.
* 3-Oxohexanoyl-[acp] <=> (3R)-3-Hydroxyhexanoyl-[acyl-carrier protein]. (3R)-3-Hydroxyhexanoyl-[acyl-carrier protein] + NADP+ <=> 3-Oxohexanoyl-[acp] + NADPH + H+ (R04953, EC 1.1.1.100). Catalysed by 3-oxoacyl-[acyl-carrier protein] reductase: JOS54_00945.
* 3-Oxooctanoyl-[acp] <=> (3R)-3-Hydroxyoctanoyl-[acyl-carrier protein]. (3R)-3-Hydroxyoctanoyl-[acyl-carrier protein] + NADP+ <=> 3-Oxooctanoyl-[acp] + NADPH + H+ (R04536, EC 1.1.1.100). Catalysed by 3-oxoacyl-[acyl-carrier protein] reductase: JOS54_00945.
* 3-Oxodecanoyl-[acp] <=> (3R)-3-Hydroxydecanoyl-[acyl-carrier protein]. (3R)-3-Hydroxydecanoyl-[acyl-carrier protein] + NADP+ <=> 3-Oxodecanoyl-[acp] + NADPH (R04534, EC 1.1.1.100). Catalysed by 3-oxoacyl-[acyl-carrier protein] reductase: JOS54_00945.
* 3-Oxododecanoyl-[acp] <=> (3R)-3-Hydroxydodecanoyl-[acyl-carrier protein]. (3R)-3-Hydroxydodecanoyl-[acyl-carrier protein] + NADP+ <=> 3-Oxododecanoyl-[acp] + NADPH + H+ (R04964, EC 1.1.1.100). Catalysed by 3-oxoacyl-[acyl-carrier protein] reductase: JOS54_00945.
* 3-Oxotetradecanoyl-[acp] <=> (3R)-3-Hydroxytetradecanoyl-[acyl-carrier protein]. (3R)-3-Hydroxytetradecanoyl-[acyl-carrier protein] + NADP+ <=> 3-Oxotetradecanoyl-[acp] + NADPH + H+ (R04566, EC 1.1.1.100). Catalysed by 3-oxoacyl-[acyl-carrier protein] reductase: JOS54_00945.
* 3-Oxohexadecanoyl-[acp] <=> (3R)-3-Hydroxypalmitoyl-[acyl-carrier protein]. (3R)-3-Hydroxypalmitoyl-[acyl-carrier protein] + NADP+ <=> 3-Oxohexadecanoyl-[acp] + NADPH + H+ (R04543, EC 1.1.1.100). Catalysed by 3-oxoacyl-[acyl-carrier protein] reductase: JOS54_00945.
* 3-Oxoacyl-[acyl-carrier protein] <=> (3R)-3-Hydroxyacyl-[acyl-carrier protein]. (3R)-3-Hydroxyacyl-[acyl-carrier protein] + NADP+ <=> 3-Oxoacyl-[acyl-carrier protein] + NADPH + H+ (R02767, EC 1.1.1.100). Catalysed by 3-oxoacyl-[acyl-carrier protein] reductase: JOS54_00945.
* 3-Oxostearoyl-[acp] <=> (3R)-3-Hydroxyoctadecanoyl-[acyl-carrier protein]. 3-Oxostearoyl-[acp] + NADPH + H+ <=> (3R)-3-Hydroxyoctadecanoyl-[acyl-carrier protein] + NADP+ (R07763, EC 1.1.1.100). Catalysed by 3-oxoacyl-[acyl-carrier protein] reductase: JOS54_00945.

Name of this pathway: Fatty acid biosynthesis - Bulleidia sp. zg-1006
KEGG pathway bull00061
Class: Metabolism > Lipid metabolism
